Pathway: Bacterial secretion system - Ruegeria sp. THAF33
KEGG pathway rut03070
Organism: Ruegeria sp. THAF33 (Prokaryotes > Bacteria > Alphaproteobacteria > Ruegeria)
Genes are placed on KEGG's reference pathway by orthology. The organism may not use every step.
Class: Environmental Information Processing > Membrane transport

Gram-negative bacteria secrete a wide range of proteins whose functions include biogenesis of organelles, such as pilli and flagella, nutrient acquisition, virulence, and efflux of drugs and other toxins. Six distinct secretion systems have been shown to mediate protein export through the inner and outer membranes of Gram-negative bacteria. These pathways are highly conserved throughout the Gram-negative bacterial species. In Gram-positive bacteria, secreted proteins are commonly translocated across the single membrane by the Sec pathway or the two-arginine (Tat) pathway.

## Genes
- bepC1 (FIU92_04815): Outer membrane efflux protein BepC precursor [K12340]
- FIU92_09790: preprotein translocase subunit SecD [K03072]
- FIU92_09785: preprotein translocase subunit SecF [K03074]
- FIU92_14145: preprotein translocase subunit SecE [K03073]
- secG (FIU92_05415): Protein-export membrane protein SecG [K03075]
- FIU92_01715: preprotein translocase subunit SecY [K03076]
- FIU92_09795: preprotein translocase subunit YajC [K03210]
- yidC (FIU92_01820): Membrane protein insertase YidC [K03217]
- FIU92_16175: preprotein translocase subunit SecA [K03070; EC 7.4.2.8]
- ftsY (FIU92_05520): Signal recognition particle receptor FtsY [K03110]
- secB (FIU92_16490): Protein-export protein SecB [K03071]
- ffh (FIU92_02465): Signal recognition particle protein [K03106; EC 3.6.5.4]
- tatA (FIU92_08710): Sec-independent protein translocase protein TatA [K03116]
- tatB (FIU92_08705): Sec-independent protein translocase protein TatB [K03117]
- tatC (FIU92_08700): Sec-independent protein translocase protein TatC [K03118]
- FIU92_22320: TrbC/VIRB2 family protein [K03197]
- FIU92_22810: TrbC/VIRB2 family protein [K03197]
- FIU92_21240: Type IV secretory pathway, VirB3-like protein [K03198]
- FIU92_22315: Type IV secretory pathway, VirB3-like protein [K03198]
- FIU92_22815: Type IV secretory pathway, VirB3-like protein [K03198]
- FIU92_22295: Type IV secretion system protein [K03200]
- FIU92_22835: Type IV secretion system protein [K03200]
- virB1 (FIU92_21205): Type IV secretion system protein virB9 precursor [K03204]
- virB4 (FIU92_22275): Type IV secretion system protein virB9 precursor [K03204]
- virB7 (FIU92_22855): Type IV secretion system protein virB9 precursor [K03204]
- FIU92_21215: TrbL/VirB6 plasmid conjugal transfer protein [K03201]
- FIU92_22285: TrbL/VirB6 plasmid conjugal transfer protein [K03201]
- FIU92_22845: TrbL/VirB6 plasmid conjugal transfer protein [K03201]
- virB2 (FIU92_21210): Type IV secretion system protein virB8 [K03203]
- ptlE1 (FIU92_22280): Type IV secretion system protein PtlE [K03203]
- ptlE2 (FIU92_22850): Type IV secretion system protein PtlE [K03203]
- ptlG1 (FIU92_21195): Type IV secretion system protein PtlG [K03195]
- ptlG2 (FIU92_22270): Type IV secretion system protein PtlG [K03195]
- ptlG3 (FIU92_22860): Type IV secretion system protein PtlG [K03195]
- virB3 (FIU92_21235): Type IV secretion system protein virB4 [K03199; EC 7.4.2.8]
- virB5 (FIU92_22310): Type IV secretion system protein virB4 [K03199; EC 7.4.2.8]
- virB6 (FIU92_22820): Type IV secretion system protein virB4 [K03199; EC 7.4.2.8]
- FIU92_21190: Type IV secretion system protein VirB11 [K03196; EC 7.4.2.8]
- FIU92_22265: Type IV secretion system protein VirB11 [K03196; EC 7.4.2.8]
- FIU92_22865: Type IV secretion system protein VirB11 [K03196; EC 7.4.2.8]
- traG1 (FIU92_21180): Conjugal transfer protein TraG [K03205; EC 7.4.2.8]
- traG2 (FIU92_22235): Conjugal transfer protein TraG [K03205; EC 7.4.2.8]
- traG3 (FIU92_22585): Conjugal transfer protein TraG [K03205; EC 7.4.2.8]
